D-alanine biosynthesis in Aquirufa nivalisilvae

Class: Amino-acid biosynthesis. Proteins placed by automatic annotation (unreviewed entries).

Sub-pathway: D-alanine from L-alanine
Step 1 of 1: alanine racemase (EC 5.1.1.1). Genes: HME7025_01008 (A0A2S2DUA5)
  L-alanine = D-alanine [RHEA:20249]
